EMBL GEMs Endozoicomonas elysicola DSM 22380: Amino Acid Metabolism
Organism: Endozoicomonas elysicola DSM 22380
3 reactions and 4 genes.
The model file names no subsystems; reactions are grouped by the subsystem or pathway that their identifiers have in BiGG, VMH, KEGG or MetaCyc, so a group may be only a fragment of its pathway.

1. L-alanine dehydrogenase, EC 1.4.1.1
   L-Alanine + H2O + NAD+ → H+ + NADH + Ammonium + Pyruvate  (cytosol)
   Genes: WP_026258673.1

2. Ornithine transacetylase, EC 2.3.1.35
   N2-Acetyl-L-ornithine + L-Glutamate ⇌ N-Acetyl-L-glutamate + Ornithine  (cytosol)
   Genes: WP_020581865.1 or WP_020584847.1

3. Phosphoserine:homoserine phosphotransferase
   L-Homoserine + O-Phospho-L-serine → O-Phospho-L-homoserine + L-Serine  (cytosol)
   Genes: WP_020582449.1